Organism: Acer truncatum
Source: MapMan bin assignment (PLAZA 5.0)

Genes assigned to this bin (9):
Atru.chr1.100, Atru.chr1.3582, Atru.chr13.1505, Atru.chr3.2738, Atru.chr3.752, Atru.chr4.1094, Atru.chr4.1099, Atru.chr4.877, Atru.chr6.2738

MapMan bin: Enzyme classification > EC_1 oxidoreductases > EC_1.2 oxidoreductase acting on aldehyde or oxo group of donor
Identifier: 50.1.2
Parent bin: Enzyme classification > EC_1 oxidoreductases
